Pathway: Lipopolysaccharide biosynthesis - Ralstonia pickettii DTP0602
KEGG pathway rpj00540
Organism: Ralstonia pickettii DTP0602 (Prokaryotes > Bacteria > Betaproteobacteria > Ralstonia)
The steps and any description are KEGG's general ones. This genome's genes are matched to them by orthology.
Class: Metabolism > Glycan biosynthesis and metabolism

Lipopolysaccharide (LPS) is the major component of the outer membrane of Gram-negative bacteria consisting of three domains: a hydrophobic anchor called lipid A, a non-repeating core oligosaccharide (OS) and a repetitive glycan polymer called O-antigen or O-polysaccharide (O-PS). The enzymes for the biosynthesis of lipid A are well conserved among Gram-negative bacterial species. The core OS connecting lipid A with O-antigen is divided into inner and outer parts. Five core types, K-12 and R1-R4, are identified in Escherichia coli, with the common inner part composed of Kdo (ketodeoxyoctulosonic acid) and Hep (heptose) residues and the outer part made of various sugar residues. O-antigen is the most variable part used for serotyping of pathogenic Escherichia coli, where about 170 types are known. All three domains are involved in toxicity, pathogenicity, antimicrobial resistance and other activities.

## KDO2-lipid A biosynthesis, Raetz pathway, LpxL-LpxM type (module M00060, partly present)
1. UDP-N-acetyl-alpha-D-glucosamine => UDP-3-O-(3-hydroxytetradecanoyl)-N-acetylglucosamine. (3R)-3-Hydroxytetradecanoyl-[acyl-carrier protein] + UDP-N-acetyl-alpha-D-glucosamine <=> Acyl-carrier protein + UDP-3-O-(3-hydroxytetradecanoyl)-N-acetylglucosamine (R04567, EC 2.3.1.129). Catalysed by UDP-N-acetylglucosamine acyltransferase: N234_11400.
2. UDP-3-O-(3-hydroxytetradecanoyl)-N-acetylglucosamine => UDP-3-O-(3-hydroxytetradecanoyl)-D-glucosamine. UDP-3-O-(3-hydroxytetradecanoyl)-N-acetylglucosamine + H2O <=> UDP-3-O-(3-hydroxytetradecanoyl)-D-glucosamine + Acetate (R04587, EC 3.5.1.108). Catalysed by UDP-3-O-[3-hydroxymyristoyl] N-acetylglucosamine deacetylase: N234_18430.
3. UDP-3-O-(3-hydroxytetradecanoyl)-D-glucosamine => UDP-2,3-bis(3-hydroxytetradecanoyl)glucosamine. UDP-3-O-(3-hydroxytetradecanoyl)-D-glucosamine + (3R)-3-Hydroxytetradecanoyl-[acyl-carrier protein] <=> UDP-2,3-bis(3-hydroxytetradecanoyl)glucosamine + Acyl-carrier protein (R04550, EC 2.3.1.191). Catalysed by UDP-3-O-[3-hydroxymyristoyl] glucosamine N-acyltransferase: N234_11410.
4. UDP-2,3-bis(3-hydroxytetradecanoyl)glucosamine => Lipid X. UDP-2,3-bis(3-hydroxytetradecanoyl)glucosamine + H2O <=> UMP + Lipid X (R04549, EC 3.6.1.54). Catalysed by UDP-2,3-diacylglucosamine hydrolase: N234_05740.
5. UDP-2,3-bis(3-hydroxytetradecanoyl)glucosamine + Lipid X => Lipid A disaccharide. UDP-2,3-bis(3-hydroxytetradecanoyl)glucosamine + Lipid X <=> UDP + Lipid A disaccharide (R04606, EC 2.4.1.182). Catalysed by lipid-A-disaccharide synthase: N234_11395.
6. Lipid A disaccharide => 2,3,2'3'-Tetrakis(3-hydroxytetradecanoyl)-D-glucosaminyl-1,6-beta-D-glucosamine 1,4'-bisphosphate. ATP + Lipid A disaccharide <=> ADP + 2,3,2'3'-Tetrakis(3-hydroxytetradecanoyl)-D-glucosaminyl-1,6-beta-D-glucosamine 1,4'-bisphosphate (R04657, EC 2.7.1.130). Catalysed by tetraacyldisaccharide 4'-kinase: N234_03015.
7. 2,3,2'3'-Tetrakis(3-hydroxytetradecanoyl)-D-glucosaminyl-1,6-beta-D-glucosamine 1,4'-bisphosphate => 3-Deoxy-D-manno-octulosonyl-lipid IV(A). 2,3,2'3'-Tetrakis(3-hydroxytetradecanoyl)-D-glucosaminyl-1,6-beta-D-glucosamine 1,4'-bisphosphate + CMP-3-deoxy-D-manno-octulosonate <=> 3-Deoxy-D-manno-octulosonyl-lipid IV(A) + CMP (R04658, EC 2.4.99.12). Catalysed by 3-deoxy-D-manno-octulosonic-acid transferase: N234_16530.
8. 3-Deoxy-D-manno-octulosonyl-lipid IV(A) => KDO2-lipid IVA. 3-Deoxy-D-manno-octulosonyl-lipid IV(A) + CMP-3-deoxy-D-manno-octulosonate <=> KDO2-lipid IVA + CMP (R05074, EC 2.4.99.13). Catalysed by 3-deoxy-D-manno-octulosonic-acid transferase: N234_16530.
9. KDO2-lipid IVA => Lauroyl-KDO2-lipid IV(A). Dodecanoyl-[acyl-carrier protein] + KDO2-lipid IVA <=> Lauroyl-KDO2-lipid IV(A) + Acyl-carrier protein (R05146, EC 2.3.1.241). Catalysed by Kdo2-lipid IVA lauroyltransferase/acyltransferase: N234_00925, N234_00930, N234_25410.
10. Lauroyl-KDO2-lipid IV(A) => KDO2-lipid A. Reaction R05075. No gene is listed for this step.

## Further reactions
- Lipid IVB => Deacyl-lipid IVB. Lipid IVB + H2O <=> Deacyl-lipid IVB + (R)-3-Hydroxymyristic acid (R12198, EC 3.1.1.-). Catalysed by lipid A 3-O-deacylase: N234_27225.
- 2,3,2'3'-Tetrakis(3-hydroxytetradecanoyl)-D-glucosaminyl-1,6-beta-D-glucosamine 1,4'-bisphosphate => Deacyl-lipid IVA. 2,3,2'3'-Tetrakis(3-hydroxytetradecanoyl)-D-glucosaminyl-1,6-beta-D-glucosamine 1,4'-bisphosphate + H2O <=> Deacyl-lipid IVA + (R)-3-Hydroxymyristic acid (R12199, EC 3.1.1.-). Catalysed by lipid A 3-O-deacylase: N234_27225.
- KDO2-lipid A => (S)-2-Hydroxymyristate-modified lipid A. KDO2-lipid A + 2-Oxoglutarate + Oxygen <=> (S)-2-Hydroxymyristate-modified lipid A + Succinate + CO2 (R12210, EC 1.14.11.-). Catalysed by beta-hydroxylase: N234_04550.
- D-Arabinose 5-phosphate => 3-Deoxy-D-manno-octulosonate 8-phosphate. 3-Deoxy-D-manno-octulosonate 8-phosphate + Orthophosphate <=> Phosphoenolpyruvate + D-Arabinose 5-phosphate + H2O (R03254, EC 2.5.1.55). Catalysed by 2-dehydro-3-deoxyphosphooctonate aldolase (KDO 8-P synthase): N234_05600.
- 3-Deoxy-D-manno-octulosonate => CMP-3-deoxy-D-manno-octulosonate. CTP + 3-Deoxy-D-manno-octulosonate <=> Diphosphate + CMP-3-deoxy-D-manno-octulosonate (R03351, EC 2.7.7.38). Catalysed by 3-deoxy-manno-octulosonate cytidylyltransferase (CMP-KDO synthetase): N234_03005.
- Sedoheptulose 7-phosphate <=> D-glycero-beta-D-manno-Heptose 7-phosphate (R05645, EC 5.3.1.28). Catalysed by D-sedoheptulose 7-phosphate isomerase: N234_19990.
- D-glycero-beta-D-manno-Heptose 7-phosphate => D-glycero-beta-D-manno-Heptose 1,7-bisphosphate. ATP + D-glycero-beta-D-manno-Heptose 7-phosphate <=> ADP + D-glycero-beta-D-manno-Heptose 1,7-bisphosphate (R05646, EC 2.7.1.167). Catalysed by D-glycero-beta-D-manno-heptose-7-phosphate kinase: N234_04060.
- D-glycero-beta-D-manno-Heptose 1,7-bisphosphate => D-glycero-beta-D-manno-Heptose 1-phosphate. D-glycero-beta-D-manno-Heptose 1,7-bisphosphate + H2O <=> D-glycero-beta-D-manno-Heptose 1-phosphate + Orthophosphate (R05647, EC 3.1.3.82). Catalysed by D-glycero-D-manno-heptose 1,7-bisphosphate phosphatase: N234_02515.
- D-glycero-beta-D-manno-Heptose 1-phosphate => ADP-D-glycero-beta-D-manno-heptose. ATP + D-glycero-beta-D-manno-Heptose 1-phosphate <=> Diphosphate + ADP-D-glycero-beta-D-manno-heptose (R05644, EC 2.7.7.70). Catalysed by D-glycero-beta-D-manno-heptose 1-phosphate adenylyltransferase: N234_00470.
- ADP-D-glycero-beta-D-manno-heptose <=> ADP-L-glycero-beta-D-manno-heptose (R05176, EC 5.1.3.20). Catalysed by ADP-L-glycero-D-manno-heptose 6-epimerase: N234_04065.
- Sedoheptulose 7-phosphate <=> D-glycero-alpha-D-manno-Heptose 7-phosphate (R09769, EC 5.3.1.28). Catalysed by D-sedoheptulose 7-phosphate isomerase: N234_19990.
- D-glycero-alpha-D-manno-Heptose 1,7-bisphosphate => D-glycero-alpha-D-manno-Heptose 1-phosphate. D-glycero-alpha-D-manno-Heptose 1,7-bisphosphate + H2O <=> D-glycero-alpha-D-manno-Heptose 1-phosphate + Orthophosphate (R09771, EC 3.1.3.83). Catalysed by D-glycero-D-manno-heptose 1,7-bisphosphate phosphatase: N234_02515.
- Octadecanoyl-[acyl-carrier protein] + H. pylori KDO2-lipid IVA <=> Stearoyl-KDO2-lipid IVA + Acyl-carrier protein (R12193, EC 2.3.1.-). Catalysed by Kdo2-lipid IVA lauroyltransferase/acyltransferase: N234_00925, N234_00930, N234_25410.
- D-Arabinose 5-phosphate <=> D-Ribulose 5-phosphate (R01530, EC 5.3.1.13). Catalysed by arabinose-5-phosphate isomerase: N234_01825.
- 3-Deoxy-D-manno-octulosonyl-lipid IV(A) + CMP-3-deoxy-D-manno-octulosonate <=> Di[3-deoxy-D-manno-octulosonyl]-lipid IV(A) + CMP (R06285, EC 2.4.99.13). Catalysed by 3-deoxy-D-manno-octulosonic-acid transferase: N234_16530.

## Other genes on the map
- N234_04230: ADP-heptose--LPS heptosyltransferase [K02841; EC 2.4.99.23]
- N234_16535: glycosyl transferase family 1 [K02841; EC 2.4.99.23]
- N234_02760: ADP-heptose--LPS heptosyltransferase [K02843; EC 2.4.99.24]
- N234_04210: hypothetical protein [K02847; EC 2.4.99.26]
